Organism: Compostimonas suwonensis. Proteins placed by automatic annotation (unreviewed entries).

Sub-pathway: UDP-N-acetyl-alpha-D-glucosamine from N-acetyl-alpha-D-glucosamine 1-phosphate
Step 1 of 1: UDP-N-acetylglucosamine diphosphorylase (EC 2.7.7.23); glucosamine-1-phosphate N-acetyltransferase (EC 2.3.1.157). Genes: glmU (CLV54_1944, A0A2M9BW16)
  N-acetyl-alpha-D-glucosamine 1-phosphate + UTP + H(+) = UDP-N-acetyl-alpha-D-glucosamine + diphosphate [RHEA:13509]
  alpha-D-glucosamine 1-phosphate + acetyl-CoA = N-acetyl-alpha-D-glucosamine 1-phosphate + CoA + H(+) [RHEA:13725]

Pathway: UDP-N-acetyl-alpha-D-glucosamine biosynthesis (nucleotide-sugar biosynthesis) in Compostimonas suwonensis.
